Organism: Sulfitobacter marinus. Proteins placed by automatic annotation (unreviewed entries).

Sub-pathway: XMP from IMP
Step 1 of 1: IMP dehydrogenase (EC 1.1.1.205). Genes: guaB (SAMN04488040_0616, A0A1I6QB18)
  IMP + NAD(+) + H2O = XMP + NADH + H(+) [RHEA:11708]

Pathway: XMP biosynthesis via de novo pathway (purine metabolism) in Sulfitobacter marinus.
